Target: Robo2
Organism: Rattus norvegicus (translated from human by orthology)
Evidence: text mining, prediction, high-throughput screens or automatic expansion of pathway diagrams; not curated as such by hand
Identifier: F1M950

Text-mined or predicted regulation:
A6HM52 induces transcription of Robo2 [GEREDB; PMID 17376983]
Transcription factors without a cited paper, each regulates transcription of Robo2: A0A8I5ZMQ8, A6KC47, Foxa1, Hnf4a, Mitf, Prdm14, Runx1, Spi1, Tal1, Tp53 [PAZAR, DoRothEA confidence D]; A0A8I6ADX8, A0A8I6AKC1, A6HB98, A6ILF7, A6K7B1, Arnt, Cebpb, Gtf2b, Hnf1b, Mafb, Maff, Ncoa3, Nme2, Onecut1, Pax8, Pdx1, Pou4f2, Prdm1, Sox10, Sox11 [ReMap, DoRothEA confidence D]; A6IHU9 [PAZAR, ReMap, DoRothEA confidence B]; Esr1 [ARACNe-GTEx, PAZAR, DoRothEA confidence D]